ABC transporters - Alicyclobacillus curvatus
KEGG pathway acur02010
Organism: Alicyclobacillus curvatus (Prokaryotes > Bacteria > Bacilli > Alicyclobacillus)
Genes are placed on KEGG's reference pathway by orthology. The organism may not use every step.
Class: Environmental Information Processing > Membrane transport

The ATP-binding cassette (ABC) transporters form one of the largest known protein families, and are widespread in bacteria, archaea, and eukaryotes. They couple ATP hydrolysis to active transport of a wide variety of substrates such as ions, sugars, lipids, sterols, peptides, proteins, and drugs. The structure of a prokaryotic ABC transporter usually consists of three components; typically two integral membrane proteins each having six transmembrane segments, two peripheral proteins that bind and hydrolyze ATP, and a periplasmic (or lipoprotein) substrate-binding protein. Many of the genes for the three components form operons as in fact observed in many bacterial and archaeal genomes. On the other hand, in a typical eukaryotic ABC transporter, the membrane spanning protein and the ATP-binding protein are fused, forming a multi-domain protein with the membrane-spanning domain (MSD) and the nucleotide-binding domain (NBD).

[Interactions and regulation (reference wiring, genes placed by orthology)]
- Orthophosphate is linked to the complex of pstB + pstA + pstC + pstS (relation type not given).
- Molybdate/Tungstate is linked to JZ785_12560 [wtpB] (relation type not given).
- Alkanesulfonate is linked to the complex of JZ785_10205 [ssuB] + JZ785_10210 [ssuC] + JZ785_10200 [ssuA] (relation type not given).
- Spermidine/Putrescine is linked to JZ785_25460 [potA] (relation type not given).
- Fe3+ is linked to the complex of JZ785_05015 [afuC]/JZ785_15985 [afuC]/JZ785_20440 [afuC] + JZ785_05010 [afuB] group (JZ785_05010 [afuB], JZ785_15990 [afuB], JZ785_20445 [afuB], JZ785_25455 [afuB]) + JZ785_05005 [afuA] group (JZ785_05005 [afuA], JZ785_15995 [afuA], JZ785_20435 [afuA], JZ785_25445 [afuA]) (relation type not given).
- Molybdate is linked to JZ785_12565 [modA] (relation type not given).
- L-Cystine is linked to the complex of JZ785_20535 [tcyC] + JZ785_20530 [tcyB] + JZ785_20525 [tcyA] (relation type not given).
- Heme is linked to the complex of JZ785_27365 [ccmB] + ccsA (relation type not given).
- Maltose/Maltodextrin is linked to ugpC/JZ785_24055 [msmX] (relation type not given).
- Betaine/Choline/L-Proline is linked to the complex of JZ785_24610 [proV] + JZ785_24615 [proW] + JZ785_24620 [proX] (relation type not given).
- Galactose oligosaccharide/Cyclomaltodextrin/Maltodextrin is linked to the complex of ugpC/JZ785_24055 [msmX] + JZ785_11810 [ganQ] + JZ785_11815 [ganP] + JZ785_11820 [cycB] (relation type not given).
- L-Valine/L-Leucine/L-Isoleucine is linked to the complex of JZ785_02015 [livF]/JZ785_17405 [livF] + JZ785_02010 [livG]/JZ785_17410 [livG] + JZ785_17395 [livM] + JZ785_02005 [livH]/JZ785_17400 [livH] + JZ785_02000 [livK]/JZ785_17415 [livK] (relation type not given).
- Melibiose/Raffinose/Isomaltotriose is linked to the complex of ugpC/JZ785_24055 [msmX] + JZ785_10150 [msmG]/JZ785_17645 [msmG] + JZ785_09605 [msmF]/JZ785_10145 [msmF]/JZ785_17640 [msmF] + JZ785_06800 [msmE] group (JZ785_06800 [msmE], JZ785_09595 [msmE], JZ785_10140 [msmE], JZ785_17650 [msmE]) (relation type not given).
- Mannitol/D-Sorbitol is linked to ugpC/JZ785_24055 [msmX] (relation type not given).
- Sucrose/Maltose/alpha,alpha-Trehalose is linked to ugpC/JZ785_24055 [msmX] (relation type not given).
- Aldotetraouronic acid is linked to the complex of JZ785_20715 [lplC]/JZ785_25810 [lplC] + JZ785_20710 [lplB]/JZ785_25815 [lplB] + JZ785_20705 [lplA]/JZ785_25820 [lplA] (relation type not given).
- Oligopeptide is linked to the complex of JZ785_25215 [oppD] + JZ785_25210 [oppC] + JZ785_25205 [oppB]/JZ785_26120 [oppB] + JZ785_25195 [oppA] (relation type not given).
- alpha,alpha-Trehalose/Maltose is linked to the complex of JZ785_20660 [thuG] + JZ785_20655 [thuF]/JZ785_22825 [thuF] + JZ785_20650 [thuE] (relation type not given).
- N-Acetyl-D-glucosamine is linked to JZ785_06790 [ngcG]/JZ785_09600 [ngcG]/JZ785_20215 [ngcG] (relation type not given).
- Glutathione is linked to the complex of JZ785_20995 [gsiC] + JZ785_20990 [gsiB] (relation type not given).
- Cellobiose is linked to ugpC/JZ785_24055 [msmX] (relation type not given).
- alpha-1,5-L-Arabinobiose/alpha-1,5-L-Arabinotriose/alpha-1,5-L-Arabinotetraose is linked to ugpC/JZ785_24055 [msmX] (relation type not given).
- Chitobiose is linked to ugpC/JZ785_24055 [msmX] (relation type not given).
- D-Glucose/D-Mannose is linked to the complex of ugpC/JZ785_24055 [msmX] + JZ785_22770 [gtsC] + JZ785_22765 [gtsB] + JZ785_22760 [gtsA] (relation type not given).
- Adenosine/Inosine/Uridine is linked to the complex of JZ785_09045 [bmpA] + JZ785_09060 [nupC] + JZ785_09050 [nupA] + JZ785_09055 [nupB] (relation type not given).
- D-Xylose is linked to the complex of JZ785_23095 [xylG] + JZ785_23100 [xylH] + JZ785_23090 [xylF] (relation type not given).
- AI-2/D-Ribose/D-Xylose is linked to the complex of JZ785_19460 [rbsA] + rbsC/JZ785_10105 [rbsC]/JZ785_21795 [rbsC] + JZ785_10115 [rbsB]/JZ785_19470 [rbsB]/JZ785_21800 [rbsB] (relation type not given).
- Biotin is linked to JZ785_15705 [bioY] (relation type not given).
- D-Rhamnose is linked to JZ785_10110 [rhaT] (relation type not given).
- Biotin is linked to the complex of JZ785_14555 [ecfT]/JZ785_22405 [ecfT] + JZ785_15710 [ecfA1]/JZ785_22395 [ecfA1] + JZ785_15705 [bioY] + JZ785_22400 [ecfA2] (relation type not given).
- sn-Glycerol 3-phosphate is linked to the complex of JZ785_24070 [ugpE]/JZ785_25980 [ugpE] + JZ785_24065 [ugpA]/JZ785_25985 [ugpA] + JZ785_24060 [ugpB]/JZ785_25975 [ugpB] (relation type not given).

[Genes]
- JZ785_12560: ABC transporter permease [K15496]
- JZ785_10200: aliphatic sulfonate ABC transporter substrate-binding protein [K15553]
- JZ785_10210: ABC transporter permease [K15554]
- JZ785_10205: ABC transporter ATP-binding protein [K15555; EC 7.6.2.14]
- JZ785_12565: extracellular solute-binding protein [K02020]
- JZ785_05005: extracellular solute-binding protein [K02012]
- JZ785_15995: extracellular solute-binding protein [K02012]
- JZ785_20435: extracellular solute-binding protein [K02012]
- JZ785_25445: extracellular solute-binding protein [K02012]
- JZ785_05010: iron ABC transporter permease [K02011]
- JZ785_15990: iron ABC transporter permease [K02011]
- JZ785_20445: iron ABC transporter permease [K02011]
- JZ785_25455: iron ABC transporter permease [K02011]
- JZ785_05015: ABC transporter ATP-binding protein [K02010; EC 7.2.2.7]
- JZ785_15985: ABC transporter ATP-binding protein [K02010; EC 7.2.2.7]
- JZ785_20440: ABC transporter ATP-binding protein [K02010; EC 7.2.2.7]
- JZ785_25460: ABC transporter ATP-binding protein [K11072; EC 7.6.2.11]
- JZ785_24620: glycine betaine ABC transporter substrate-binding protein [K02002]
- JZ785_24615: proline/glycine betaine ABC transporter permease [K02001]
- JZ785_24610: glycine betaine/L-proline ABC transporter ATP-binding protein [K02000; EC 7.6.2.9]
- ugpC (JZ785_15290): sn-glycerol-3-phosphate ABC transporter ATP-binding protein UgpC [K10112; EC 7.5.2.-]
- JZ785_24055: ABC transporter ATP-binding protein [K10112; EC 7.5.2.-]
- JZ785_11820: maltose ABC transporter substrate-binding protein [K15770]
- JZ785_11815: sugar ABC transporter permease [K15771]
- JZ785_11810: sugar ABC transporter permease [K15772]
- JZ785_06800: extracellular solute-binding protein [K10117]
- JZ785_09595: extracellular solute-binding protein [K10117]
- JZ785_10140: extracellular solute-binding protein [K10117]
- JZ785_17650: extracellular solute-binding protein [K10117]
- JZ785_09605: sugar ABC transporter permease [K10118]
- JZ785_10145: sugar ABC transporter permease [K10118]
- JZ785_17640: sugar ABC transporter permease [K10118]
- JZ785_10150: carbohydrate ABC transporter permease [K10119]
- JZ785_17645: carbohydrate ABC transporter permease [K10119]
- JZ785_20705: extracellular solute-binding protein [K17318]
- JZ785_25820: extracellular solute-binding protein [K17318]
- JZ785_20710: sugar ABC transporter permease [K17319]
- JZ785_25815: sugar ABC transporter permease [K17319]
- JZ785_20715: carbohydrate ABC transporter permease [K17320]
- JZ785_25810: carbohydrate ABC transporter permease [K17320]
- JZ785_20650: ABC transporter substrate-binding protein [K10236]
- JZ785_20655: sugar ABC transporter permease [K10237]
- JZ785_22825: sugar ABC transporter permease [K10237]
- JZ785_20660: carbohydrate ABC transporter permease [K10238]
- JZ785_06790: carbohydrate ABC transporter permease [K10202]
- JZ785_09600: carbohydrate ABC transporter permease [K10202]
- JZ785_20215: carbohydrate ABC transporter permease [K10202]
- JZ785_09045: BMP family ABC transporter substrate-binding protein [K07335]
- JZ785_09055: ABC transporter permease [K23535]
- JZ785_09060: ABC transporter permease [K23536]
- JZ785_09050: ABC transporter ATP-binding protein [K23537]
- JZ785_22760: extracellular solute-binding protein [K17315]
- JZ785_22765: sugar ABC transporter permease [K17316]
- JZ785_22770: carbohydrate ABC transporter permease [K17317]
- JZ785_10115: substrate-binding domain-containing protein [K10439]
- JZ785_19470: D-ribose ABC transporter substrate-binding protein [K10439]
- JZ785_21800: substrate-binding domain-containing protein [K10439]
- JZ785_10105: ABC transporter permease [K10440]
- rbsC (JZ785_19465): ribose ABC transporter permease [K10440]
- JZ785_21795: ABC transporter permease [K10440]
- JZ785_19460: sugar ABC transporter ATP-binding protein [K10441; EC 7.5.2.7]
- rbsD (JZ785_19455): D-ribose pyranase [K06726; EC 5.4.99.62]
- JZ785_23090: sugar ABC transporter substrate-binding protein [K10543]
- JZ785_23100: ABC transporter permease [K10544]
- JZ785_23095: sugar ABC transporter ATP-binding protein [K10545; EC 7.5.2.10]
- JZ785_10110: sugar ABC transporter ATP-binding protein [K10562; EC 7.5.2.-]
- JZ785_24060: ABC transporter substrate-binding protein [K05813]
- JZ785_25975: extracellular solute-binding protein [K05813]
- JZ785_24065: sugar ABC transporter permease [K05814]
- JZ785_25985: sugar ABC transporter permease [K05814]
- JZ785_24070: carbohydrate ABC transporter permease [K05815]
- JZ785_25980: carbohydrate ABC transporter permease [K05815]
- pstS (JZ785_00395): phosphate ABC transporter substrate-binding protein PstS [K02040]
- pstS (JZ785_04710): phosphate ABC transporter substrate-binding protein PstS [K02040]
- pstC (JZ785_00400): phosphate ABC transporter permease subunit PstC [K02037]
- pstC (JZ785_04715): phosphate ABC transporter permease subunit PstC [K02037]
- pstA (JZ785_00405): phosphate ABC transporter permease PstA [K02038]
- pstA (JZ785_04720): phosphate ABC transporter permease PstA [K02038]
- pstB (JZ785_00380): phosphate ABC transporter ATP-binding protein [K02036; EC 7.3.2.1]
- pstB (JZ785_04725): phosphate ABC transporter ATP-binding protein [K02036; EC 7.3.2.1]
- JZ785_20525: amino acid ABC transporter substrate-binding protein [K02424]
- JZ785_20530: amino acid ABC transporter permease [K10009]
- JZ785_20535: amino acid ABC transporter ATP-binding protein [K10010; EC 7.4.2.1]
- JZ785_02000: ABC transporter substrate-binding protein [K01999]
- JZ785_17415: substrate-binding domain-containing protein [K01999]
- JZ785_02005: branched-chain amino acid ABC transporter permease [K01997]
- JZ785_17400: branched-chain amino acid ABC transporter permease [K01997]
- JZ785_02010: branched-chain amino acid ABC transporter ATP-binding protein/permease [K01995]
- JZ785_17395: branched-chain amino acid ABC transporter permease [K01998]
- JZ785_17410: ABC transporter ATP-binding protein [K01995]
- JZ785_02015: ABC transporter ATP-binding protein [K01996]
- JZ785_17405: ABC transporter ATP-binding protein [K01996]
- JZ785_25195: peptide ABC transporter substrate-binding protein [K15580]
- JZ785_25205: ABC transporter permease [K15581]
- JZ785_26120: ABC transporter permease subunit [K15581]
- JZ785_25210: ABC transporter permease [K15582]
- JZ785_25215: ABC transporter ATP-binding protein [K15583]
- JZ785_20990: hypothetical protein [K13889]
- JZ785_20995: ABC transporter permease [K13890]
- JZ785_15705: biotin transporter BioY [K03523]
- JZ785_14555: hypothetical protein [K16785]
- JZ785_22405: energy-coupling factor transporter transmembrane protein EcfT [K16785]
- JZ785_15710: ATP-binding cassette domain-containing protein [K16786; EC 7.-.-.-]
- JZ785_22395: energy-coupling factor transporter ATPase [K16786; EC 7.-.-.-]
- JZ785_22400: energy-coupling factor transporter ATPase [K16787; EC 7.-.-.-]
- ccsA (JZ785_27370): cytochrome c biogenesis protein CcsA [K02195]
- JZ785_27365: heme exporter protein CcmB [K02194]
- JZ785_15335: ABC transporter permease [K09811]
- ftsE (JZ785_15340): cell division ATP-binding protein FtsE [K09812]
- JZ785_14165: hypothetical protein [K16919]
- JZ785_14160: ABC transporter ATP-binding protein [K16921]
- JZ785_25485: ABC transporter ATP-binding protein [K16921]
- JZ785_07550: ABC transporter ATP-binding protein [K11085; EC 7.5.2.6]
- JZ785_02185: ATP-binding cassette domain-containing protein [K18889]
- JZ785_16180: ABC transporter ATP-binding protein [K18889]
- JZ785_26410: ABC transporter ATP-binding protein [K18889]
- JZ785_26540: ABC transporter ATP-binding protein [K18889]
- JZ785_02180: ABC transporter ATP-binding protein [K18890]
- JZ785_16175: ABC transporter ATP-binding protein [K18890]
- JZ785_26415: ABC transporter ATP-binding protein [K18890]
- JZ785_26545: ABC transporter ATP-binding protein [K18890]
- JZ785_26050: ABC transporter ATP-binding protein [K18887]
- JZ785_26055: ABC transporter ATP-binding protein [K18888]
- cydC (JZ785_23310): thiol reductant ABC exporter subunit CydC [K16012]
- cydD (JZ785_23305): thiol reductant ABC exporter subunit CydD [K16013]
- abc-f (JZ785_01705): ABC-F type ribosomal protection protein [K18231]
